Pathway: Alanine, aspartate and glutamate metabolism - Corynebacterium singulare
KEGG pathway csx00250
Organism: Corynebacterium singulare (Prokaryotes > Bacteria > Actinomycetota > Corynebacterium)
The steps and any description are KEGG's general ones. This genome's genes are matched to them by orthology.
Class: Metabolism > Amino acid metabolism

GABA (gamma-Aminobutyrate) shunt (module M00027, partly present):
(1) L-Glutamate => 4-Aminobutanoate. Reaction R00261. No gene is listed for this step.
(2) 4-Aminobutanoate <=> Succinate semialdehyde. 4-Aminobutanoate + 2-Oxoglutarate <=> Succinate semialdehyde + L-Glutamate (R01648, EC 2.6.1.19). Catalysed by 4-aminobutyrate aminotransferase / (S)-3-amino-2-methylpropionate transaminase / 5-aminovalerate transaminase: gabT1 (CSING_03575), gabT2 (CSING_03590).
(3) Succinate semialdehyde => Succinate. Succinate semialdehyde + NAD+ + H2O <=> Succinate + NADH + H+ (R00713, EC 1.2.1.16). Catalysed by succinate-semialdehyde dehydrogenase / glutarate-semialdehyde dehydrogenase: ssdA1 (CSING_03520), ssdA2 (CSING_03600), gabD (CSING_13030), gabD2 (CSING_05265). Alternatively: Succinate semialdehyde + NADP+ + H2O <=> Succinate + NADPH + H+ (R00714, EC 1.2.1.16, 1.2.1.79). Catalysed by succinate-semialdehyde dehydrogenase / glutarate-semialdehyde dehydrogenase: ssdA1, ssdA2, gabD, gabD2.

Further reactions:
  L-Glutamate <=> Ammonia + 2-Oxoglutarate. L-Glutamate + NADP+ + H2O <=> 2-Oxoglutarate + Ammonia + NADPH + H+ (R00248, EC 1.4.1.4). Catalysed by glutamate dehydrogenase (NADP+): gdh (CSING_08720).
  L-Glutamate => L-Glutamine. ATP + L-Glutamate + Ammonia <=> ADP + Orthophosphate + L-Glutamine (R00253, EC 6.3.1.2). Catalysed by glutamine synthetase: glnA1 (CSING_09415), glnA2 (CSING_09520).
  L-Glutamine => Ammonia + L-Glutamate. L-Glutamine + H2O <=> L-Glutamate + Ammonia (R00256, EC 3.5.1.2, 6.3.5.5). Catalysed by glutaminase: glsA (CSING_09265); carbamoyl-phosphate synthase large subunit: carB (CSING_06540); carbamoyl-phosphate synthase small subunit: carA (CSING_06535); phosphoribosylformylglycinamidine synthase subunit PurQ / glutaminase: purQ (CSING_11260).
  L-Glutamine => Carbamoyl phosphate. 2 ATP + L-Glutamine + HCO3- + H2O <=> 2 ADP + Orthophosphate + L-Glutamate + Carbamoyl phosphate (R00575, EC 6.3.5.5). Catalysed by carbamoyl-phosphate synthase large subunit: carB; carbamoyl-phosphate synthase small subunit: carA.
  L-Glutamine => D-Glucosamine 6-phosphate. L-Glutamine + D-Fructose 6-phosphate <=> L-Glutamate + D-Glucosamine 6-phosphate (R00768, EC 2.6.1.16). Catalysed by glutamine---fructose-6-phosphate transaminase (isomerizing): glmS (CSING_02620).
  L-Glutamine => 5-Phosphoribosylamine. 5-Phosphoribosylamine + Diphosphate + L-Glutamate <=> L-Glutamine + 5-Phospho-alpha-D-ribose 1-diphosphate + H2O (R01072, EC 2.4.2.14). Catalysed by amidophosphoribosyltransferase: purF (CSING_11185).
  (S)-1-Pyrroline-5-carboxylate <=> L-Glutamate. (S)-1-Pyrroline-5-carboxylate + NAD+ + 2 H2O <=> L-Glutamate + NADH + H+ (R00707, EC 1.2.1.88). Catalysed by RHH-type transcriptional regulator, proline utilization regulon repressor / proline dehydrogenase / delta 1-pyrroline-5-carboxylate dehydrogenase: putA (CSING_12045).
  (S)-1-Pyrroline-5-carboxylate <=> L-Glutamate. (S)-1-Pyrroline-5-carboxylate + NADP+ + 2 H2O <=> L-Glutamate + NADPH + H+ (R00708, EC 1.2.1.88). Catalysed by RHH-type transcriptional regulator, proline utilization regulon repressor / proline dehydrogenase / delta 1-pyrroline-5-carboxylate dehydrogenase: putA.
  L-Alanine <=> Pyruvate. L-Alanine + 2-Oxoglutarate <=> Pyruvate + L-Glutamate (R00258, EC 2.6.1.2). Catalysed by alanine-synthesizing transaminase: aspC (CSING_12170).
  Pyruvate => L-Alanine. L-Alanine + NAD+ + H2O <=> Pyruvate + Ammonia + NADH + H+ (R00396, EC 1.4.1.1). Catalysed by alanine dehydrogenase: ald (CSING_10605).
  L-Asparagine => L-Aspartate. L-Asparagine + H2O <=> L-Aspartate + Ammonia (R00485, EC 3.5.1.1). Catalysed by L-asparaginase: ansA (CSING_08940).
  L-Aspartate => Fumarate. L-Aspartate <=> Fumarate + Ammonia (R00490, EC 4.3.1.1). Catalysed by aspartate ammonia-lyase: aspA (CSING_06915).
  L-Aspartate <=> L-Asparagine. ATP + L-Aspartate + L-Glutamine + H2O <=> AMP + Diphosphate + L-Asparagine + L-Glutamate (R00578, EC 6.3.5.4). Catalysed by asparagine synthase (glutamine-hydrolysing): asnB (CSING_09235).
  L-Aspartate => N6-(1,2-Dicarboxyethyl)-AMP. GTP + IMP + L-Aspartate <=> GDP + Orthophosphate + N6-(1,2-Dicarboxyethyl)-AMP (R01135, EC 6.3.4.4). Catalysed by adenylosuccinate synthase: purA (CSING_11910).
  N6-(1,2-Dicarboxyethyl)-AMP => Fumarate. N6-(1,2-Dicarboxyethyl)-AMP <=> Fumarate + AMP (R01083, EC 4.3.2.2). Catalysed by adenylosuccinate lyase: purB (CSING_11315).
  L-Aspartate => N-Carbamoyl-L-aspartate. Carbamoyl phosphate + L-Aspartate <=> Orthophosphate + N-Carbamoyl-L-aspartate (R01397, EC 2.1.3.2). Catalysed by aspartate carbamoyltransferase catalytic subunit: pyrB (CSING_06525).
  L-Aspartate => N-(L-Arginino)succinate. ATP + L-Citrulline + L-Aspartate <=> AMP + Diphosphate + N-(L-Arginino)succinate (R01954, EC 6.3.4.5). Catalysed by argininosuccinate synthase: argG (CSING_07385).
  N-(L-Arginino)succinate => Fumarate. N-(L-Arginino)succinate <=> Fumarate + L-Arginine (R01086, EC 4.3.2.1). Catalysed by argininosuccinate lyase: argH (CSING_07380).
